# Lipoic acid metabolism - Plasmodium yoelii
KEGG pathway pyo00785
Organism: Plasmodium yoelii (Eukaryotes > Protists > Alveolates > Apicomplexans)
The steps and any description are KEGG's general ones. This genome's genes are matched to them by orthology.
Class: Metabolism > Metabolism of cofactors and vitamins

## Pyruvate oxidation, pyruvate => acetyl-CoA (module M00307, complete in this genome)
1) Pyruvate + Thiamin diphosphate => 2-(alpha-Hydroxyethyl)thiamine diphosphate. Pyruvate + Thiamin diphosphate <=> 2-(alpha-Hydroxyethyl)thiamine diphosphate + CO2 (R00014, EC 1.2.4.1). Catalysed by pyruvate dehydrogenase E1 component subunit alpha: PY17X_0925800; pyruvate dehydrogenase E1 component subunit beta: PY17X_1314000.
2) 2-(alpha-Hydroxyethyl)thiamine diphosphate + Enzyme N6-(lipoyl)lysine <=> [Dihydrolipoyllysine-residue acetyltransferase] S-acetyldihydrolipoyllysine + Thiamin diphosphate (R03270, EC 1.2.4.1). Catalysed by pyruvate dehydrogenase E1 component subunit alpha: PY17X_0925800; pyruvate dehydrogenase E1 component subunit beta: PY17X_1314000.
3) [Dihydrolipoyllysine-residue acetyltransferase] S-acetyldihydrolipoyllysine => Acetyl-CoA + Enzyme N6-(dihydrolipoyl)lysine. Acetyl-CoA + Enzyme N6-(dihydrolipoyl)lysine <=> CoA + [Dihydrolipoyllysine-residue acetyltransferase] S-acetyldihydrolipoyllysine (R02569, EC 2.3.1.12). Catalysed by pyruvate dehydrogenase E2 component (dihydrolipoyllysine-residue acetyltransferase): PY17X_0506100.
- Alternative to steps 1-3: Pyruvate => Acetyl-CoA. Pyruvate + CoA + NAD+ <=> Acetyl-CoA + CO2 + NADH + H+ (R00209, EC 1.2.1.104). Catalysed by pyruvate dehydrogenase E1 component subunit alpha: PY17X_0925800; pyruvate dehydrogenase E1 component subunit beta: PY17X_1314000; dihydrolipoyl dehydrogenase: PY17X_1449400, PY17X_0715100; pyruvate dehydrogenase E2 component (dihydrolipoyllysine-residue acetyltransferase): PY17X_0506100.
4) Enzyme N6-(dihydrolipoyl)lysine <=> Enzyme N6-(lipoyl)lysine. Enzyme N6-(dihydrolipoyl)lysine + NAD+ <=> Enzyme N6-(lipoyl)lysine + NADH + H+ (R07618, EC 1.8.1.4). Catalysed by dihydrolipoyl dehydrogenase: PY17X_1449400, PY17X_0715100.

## Lipoic acid biosynthesis, plants and bacteria, octanoyl-ACP => dihydrolipoyl-E2/H (module M00881, partly present)
1) Octanoyl-[acp] => [Lipoyl-carrier protein E2]-N6-octanoyl-L-lysine. Octanoyl-[acp] + Lipoyl-carrier protein E2 <=> [Lipoyl-carrier protein E2]-N6-octanoyl-L-lysine + Acyl-carrier protein (R12427, EC 2.3.1.181). Catalysed by lipoyl-AMP:Nepsilon-lysine lipoyltransferase / lipoyl(octanoyl) transferase: PY17X_0827800.
2) [Lipoyl-carrier protein E2]-N6-octanoyl-L-lysine => Enzyme N6-(dihydrolipoyl)lysine. [Lipoyl-carrier protein E2]-N6-octanoyl-L-lysine + [Fe-S] cluster scaffold protein carrying a [4Fe-4S]2+ cluster + 2 S-Adenosyl-L-methionine + 2 Reduced [2Fe-2S] ferredoxin + 8 H+ <=> Enzyme N6-(dihydrolipoyl)lysine + [Fe-S] cluster scaffold protein + 2 Hydrogen sulfide + 4 Fe2+ + 2 L-Methionine + 2 5'-Deoxyadenosine + 2 Oxidized [2Fe-2S] ferredoxin (R12423, EC 2.8.1.8). Catalysed by lipoyl synthase: PY17X_1363200.
3) From the substrate of step 1: Octanoyl-[acp] => [Glycine cleavage system H]-N6-octanoyl-L-lysine. Reaction R12428. No gene is listed for this step.
4) [Glycine cleavage system H]-N6-octanoyl-L-lysine => Dihydrolipoylprotein. [Glycine cleavage system H]-N6-octanoyl-L-lysine + [Fe-S] cluster scaffold protein carrying a [4Fe-4S]2+ cluster + 2 S-Adenosyl-L-methionine + 2 Reduced [2Fe-2S] ferredoxin + 8 H+ <=> Dihydrolipoylprotein + [Fe-S] cluster scaffold protein + 2 Hydrogen sulfide + 4 Fe2+ + 2 L-Methionine + 2 5'-Deoxyadenosine + 2 Oxidized [2Fe-2S] ferredoxin (R12424, EC 2.8.1.8). Catalysed by lipoyl synthase: PY17X_1363200.

## Glycine cleavage system (module M00621, partly present)
1) Glycine + Lipoylprotein => [Protein]-S8-aminomethyldihydrolipoyllysine + CO2. Reaction R03425. No gene is listed for this step.
2) [Protein]-S8-aminomethyldihydrolipoyllysine + Tetrahydrofolate <=> Dihydrolipoylprotein + 5,10-Methylenetetrahydrofolate + Ammonia (R04125, EC 2.1.2.10). Catalysed by glycine cleavage system T protein (aminomethyltransferase): PY17X_1142700.
3) Dihydrolipoylprotein <=> Lipoylprotein. Dihydrolipoylprotein + NAD+ <=> Lipoylprotein + NADH + H+ (R03815, EC 1.8.1.4). Catalysed by dihydrolipoyl dehydrogenase: PY17X_1449400, PY17X_0715100.
4) From the substrate of step 2: Glycine + Tetrahydrofolate => Ammonia + 5,10-Methylenetetrahydrofolate. Glycine + Tetrahydrofolate + NAD+ <=> 5,10-Methylenetetrahydrofolate + Ammonia + CO2 + NADH + H+ (R01221, EC 1.4.1.27). Catalysed by dihydrolipoyl dehydrogenase: PY17X_1449400, PY17X_0715100; glycine cleavage system T protein (aminomethyltransferase): PY17X_1142700; glycine cleavage system H protein: PY17X_0917000.

## Further reactions
- Links Enzyme N6-(dihydrolipoyl)lysine + 2-Methylpropanoyl-CoA and [Dihydrolipoyllysine-residue (2-methylpropanoyl)transferase] S-(2-methylpropanoyl)dihydrolipoyllysine. 2-Methylpropanoyl-CoA + Enzyme N6-(dihydrolipoyl)lysine <=> CoA + [Dihydrolipoyllysine-residue (2-methylpropanoyl)transferase] S-(2-methylpropanoyl)dihydrolipoyllysine (R02662, EC 2.3.1.168). Catalysed by 2-oxoisovalerate dehydrogenase E2 component (dihydrolipoyl transacylase): PY17X_0404500.
- Links Enzyme N6-(dihydrolipoyl)lysine + (S)-2-Methylbutanoyl-CoA and [Dihydrolipoyllysine-residue (2-methylpropanoyl)transferase] S-(2-methylbutanoyl)dihydrolipoyllysine. (S)-2-Methylbutanoyl-CoA + Enzyme N6-(dihydrolipoyl)lysine <=> CoA + [Dihydrolipoyllysine-residue (2-methylpropanoyl)transferase] S-(2-methylbutanoyl)dihydrolipoyllysine (R03174, EC 2.3.1.168). Catalysed by 2-oxoisovalerate dehydrogenase E2 component (dihydrolipoyl transacylase): PY17X_0404500.
- Links Enzyme N6-(dihydrolipoyl)lysine + 3-Methylbutanoyl-CoA and [Dihydrolipoyllysine-residue (2-methylpropanoyl)transferase] S-(3-methylbutanoyl)dihydrolipoyllysine. 3-Methylbutanoyl-CoA + Enzyme N6-(dihydrolipoyl)lysine <=> CoA + [Dihydrolipoyllysine-residue (2-methylpropanoyl)transferase] S-(3-methylbutanoyl)dihydrolipoyllysine (R04097, EC 2.3.1.168). Catalysed by 2-oxoisovalerate dehydrogenase E2 component (dihydrolipoyl transacylase): PY17X_0404500.
- 2-Oxoglutarate + Thiamin diphosphate => 3-Carboxy-1-hydroxypropyl-ThPP. 2-Oxoglutarate + Thiamin diphosphate <=> 3-Carboxy-1-hydroxypropyl-ThPP + CO2 (R00621, EC 1.2.4.2). Catalysed by 2-oxoglutarate dehydrogenase E1 component: PY17X_0710300.
- 3-Carboxy-1-hydroxypropyl-ThPP + Enzyme N6-(lipoyl)lysine <=> [Dihydrolipoyllysine-residue succinyltransferase] S-succinyldihydrolipoyllysine + Thiamin diphosphate (R03316, EC 1.2.4.2). Catalysed by 2-oxoglutarate dehydrogenase E1 component: PY17X_0710300.
- Links Thiamin diphosphate + 3-Methyl-2-oxobutanoic acid and 2-Methyl-1-hydroxypropyl-ThPP. 3-Methyl-2-oxobutanoic acid + Thiamin diphosphate <=> 2-Methyl-1-hydroxypropyl-ThPP + CO2 (R07599, EC 1.2.4.4). Catalysed by 2-oxoisovalerate dehydrogenase E1 component subunit alpha: PY17X_1412900; 2-oxoisovalerate dehydrogenase E1 component subunit beta: PY17X_1105300.
- Links 2-Methyl-1-hydroxypropyl-ThPP + Enzyme N6-(lipoyl)lysine and Thiamin diphosphate + [Dihydrolipoyllysine-residue (2-methylpropanoyl)transferase] S-(2-methylpropanoyl)dihydrolipoyllysine. 2-Methyl-1-hydroxypropyl-ThPP + Enzyme N6-(lipoyl)lysine <=> [Dihydrolipoyllysine-residue (2-methylpropanoyl)transferase] S-(2-methylpropanoyl)dihydrolipoyllysine + Thiamin diphosphate (R07600, EC 1.2.4.4). Catalysed by 2-oxoisovalerate dehydrogenase E1 component subunit alpha: PY17X_1412900; 2-oxoisovalerate dehydrogenase E1 component subunit beta: PY17X_1105300.
- Links Thiamin diphosphate + 4-Methyl-2-oxopentanoate and 3-Methyl-1-hydroxybutyl-ThPP. 4-Methyl-2-oxopentanoate + Thiamin diphosphate <=> 3-Methyl-1-hydroxybutyl-ThPP + CO2 (R07601, EC 1.2.4.4). Catalysed by 2-oxoisovalerate dehydrogenase E1 component subunit alpha: PY17X_1412900; 2-oxoisovalerate dehydrogenase E1 component subunit beta: PY17X_1105300.
- Links 3-Methyl-1-hydroxybutyl-ThPP + Enzyme N6-(lipoyl)lysine and Thiamin diphosphate + [Dihydrolipoyllysine-residue (2-methylpropanoyl)transferase] S-(3-methylbutanoyl)dihydrolipoyllysine. 3-Methyl-1-hydroxybutyl-ThPP + Enzyme N6-(lipoyl)lysine <=> [Dihydrolipoyllysine-residue (2-methylpropanoyl)transferase] S-(3-methylbutanoyl)dihydrolipoyllysine + Thiamin diphosphate (R07602, EC 1.2.4.4). Catalysed by 2-oxoisovalerate dehydrogenase E1 component subunit alpha: PY17X_1412900; 2-oxoisovalerate dehydrogenase E1 component subunit beta: PY17X_1105300.
- Links Thiamin diphosphate + (S)-3-Methyl-2-oxopentanoic acid and 2-Methyl-1-hydroxybutyl-ThPP. (S)-3-Methyl-2-oxopentanoic acid + Thiamin diphosphate <=> 2-Methyl-1-hydroxybutyl-ThPP + CO2 (R07603, EC 1.2.4.4). Catalysed by 2-oxoisovalerate dehydrogenase E1 component subunit alpha: PY17X_1412900; 2-oxoisovalerate dehydrogenase E1 component subunit beta: PY17X_1105300.
- Links 2-Methyl-1-hydroxybutyl-ThPP + Enzyme N6-(lipoyl)lysine and Thiamin diphosphate + [Dihydrolipoyllysine-residue (2-methylpropanoyl)transferase] S-(2-methylbutanoyl)dihydrolipoyllysine. 2-Methyl-1-hydroxybutyl-ThPP + Enzyme N6-(lipoyl)lysine <=> [Dihydrolipoyllysine-residue (2-methylpropanoyl)transferase] S-(2-methylbutanoyl)dihydrolipoyllysine + Thiamin diphosphate (R07604, EC 1.2.4.4). Catalysed by 2-oxoisovalerate dehydrogenase E1 component subunit alpha: PY17X_1412900; 2-oxoisovalerate dehydrogenase E1 component subunit beta: PY17X_1105300.
- [Dihydrolipoyllysine-residue succinyltransferase] S-glutaryldihydrolipoyllysine => Enzyme N6-(dihydrolipoyl)lysine + Glutaryl-CoA. Glutaryl-CoA + Enzyme N6-(dihydrolipoyl)lysine <=> CoA + [Dihydrolipoyllysine-residue succinyltransferase] S-glutaryldihydrolipoyllysine (R02571, EC 2.3.1.61). Catalysed by 2-oxoglutarate dehydrogenase E2 component (dihydrolipoamide succinyltransferase): PY17X_1420800.
- [Dihydrolipoyllysine-residue succinyltransferase] S-succinyldihydrolipoyllysine => Succinyl-CoA + Enzyme N6-(dihydrolipoyl)lysine. Succinyl-CoA + Enzyme N6-(dihydrolipoyl)lysine <=> CoA + [Dihydrolipoyllysine-residue succinyltransferase] S-succinyldihydrolipoyllysine (R02570, EC 2.3.1.61). Catalysed by 2-oxoglutarate dehydrogenase E2 component (dihydrolipoamide succinyltransferase): PY17X_1420800.
- (R)-Lipoate => Lipoyl-AMP. ATP + (R)-Lipoate <=> Diphosphate + Lipoyl-AMP (R07770, EC 6.3.1.20). Catalysed by lipoate---protein ligase: PY17X_1414800.
- Octanoic acid => [Lipoyl-carrier protein E2]-N6-octanoyl-L-lysine. ATP + Octanoic acid + Lipoyl-carrier protein E2 <=> [Lipoyl-carrier protein E2]-N6-octanoyl-L-lysine + AMP + Diphosphate (R12429, EC 6.3.1.20). Catalysed by lipoate---protein ligase: PY17X_1414800.
- (R)-Lipoate => Lipoylprotein. ATP + (R)-Lipoate + Glycine cleavage system H <=> Lipoylprotein + AMP + Diphosphate (R12433, EC 6.3.1.20). Catalysed by lipoate---protein ligase: PY17X_1414800.
- Dihydrolipoate => Dihydrolipoyl-AMP. ATP + Dihydrolipoate <=> Dihydrolipoyl-AMP + Diphosphate (R12434). Catalysed by lipoate---protein ligase: PY17X_1414800.
- Dihydrolipoyl-AMP => Enzyme N6-(lipoyl)lysine. Dihydrolipoyl-AMP + Lipoyl-carrier protein E2 <=> Enzyme N6-(lipoyl)lysine + AMP + 2 H+ (R12435). Catalysed by lipoyl-AMP:Nepsilon-lysine lipoyltransferase / lipoyl(octanoyl) transferase: PY17X_0827800.
- (R)-Lipoate => Enzyme N6-(lipoyl)lysine. ATP + (R)-Lipoate + Lipoyl-carrier protein E2 <=> Enzyme N6-(lipoyl)lysine + AMP + Diphosphate (R12449, EC 6.3.1.20). Catalysed by lipoate---protein ligase: PY17X_1414800.

## Modules complete in this genome
- Pyruvate oxidation, pyruvate => acetyl-CoA (M00307)
